# Phytohormone action > signalling peptides > NCRP (non-cysteine-rich-peptide) category > PNP-peptide activity

Organism: Musa acuminata
Source: MapMan bin assignment (PLAZA 5.0)

Phytohormone action > signalling peptides > NCRP (non-cysteine-rich-peptide) category > PNP-peptide activity > PNP precursor polypeptide (5):
Ma02_g10170 Ma02_g18760 Ma02_g18860 Ma07_g09900 Ma10_g26960

Identifier: 11.10.1.12
Parent bin: Phytohormone action > signalling peptides > NCRP (non-cysteine-rich-peptide) category
Child terms with annotated genes: Phytohormone action > signalling peptides > NCRP (non-cysteine-rich-peptide) category > PNP-peptide activity > PNP precursor polypeptide (5)
